Organism: Pisum sativum
Source: MapMan bin assignment (PLAZA 5.0)

Genes assigned to this bin (3):
- Psat4g088480
- Psat4g088600
- Psat4g088680

MapMan bin: External stimuli response > pathogen > effector-triggered immunity (ETI) network > TNL-mediated effector-triggered immunity > regulatory protein (NRG)
Identifier: 26.9.2.1.3
Parent bin: External stimuli response > pathogen > effector-triggered immunity (ETI) network > TNL-mediated effector-triggered immunity
